One subsystem of EMBL GEMs Bradyrhizobium valentinum LmjM3, a genome-scale metabolic model of Bradyrhizobium valentinum LmjM3: 9 reactions and 16 genes.
The model file names no subsystems; reactions are grouped by the subsystem or pathway that their identifiers have in BiGG, VMH, KEGG or MetaCyc, so a group may be only a fragment of its pathway.

1. Acetate kinase, EC 2.7.2.15
   Acetate + ATP ⇌ Acetyl phosphate + ADP  (cytosol)
   Genes: WP_057855705.1

2. Acetyl-CoA synthetase, EC 6.2.1.1
   Acetate + ATP + CoA → Acetyl-CoA + AMP + Diphosphate  (cytosol)
   Genes: WP_057851277.1 or WP_063791614.1

3. Aldose reductase (acetol)
   Acetol + H+ + NADPH → (S)-Propane-1,2-diol + NADP+  (cytosol)

4. D-Lactaldehyde NAD+ oxidoreductase (glutathione-formylating)
   Reduced glutathione + D-Lactaldehyde + NAD+ ⇌ H+ + (R)-S-Lactoylglutathione + NADH  (cytosol)
   Genes: WP_057849033.1 or WP_057851175.1

5. Oxaloacetate decarboxylase, EC 4.1.1.3
   H+ + Oxaloacetate → CO2 + Pyruvate  (cytosol)
   Genes: WP_057855238.1

6. Pyruvate formate lyase, EC 2.3.1.54
   CoA + Pyruvate → Acetyl-CoA + Formate  (cytosol)
   Genes: WP_057855742.1 or (WP_057849892.1 and WP_057855742.1)

7. Pyruvate flavodoxin oxidoreductase, EC 1.2.7.-, 1.2.7.1
   CoA + H+ + Pyruvate + Flavodoxin (oxidized) - obsolete → Acetyl-CoA + CO2 + Flavodoxin (reduced) - obsolete  (cytosol)
   Genes: (WP_057848476.1 and WP_057852443.1) or (WP_057849519.1 and WP_057852443.1)

8. Alcohol dehydrogenase  reverse rxn  acetaldehyde   ethanol, EC 1.1.1.71
   Acetaldehyde + H+ + NADH → Ethanol + NAD+  (cytosol)
   Genes: WP_057850349.1 or WP_057851443.1 or WP_082646377.1

9. Alcohol dehydrogenase (ethanol), EC 1.1.1.71
   Ethanol + NAD+ ⇌ Acetaldehyde + H+ + NADH  (cytosol)
   Genes: WP_057850349.1 or WP_057851175.1 or WP_057851443.1 or WP_057851626.1 or WP_057852287.1 or WP_082646377.1

Subsystem: Pyruvate metabolism